One subsystem of EMBL GEMs Muricauda ruestringensis DSM 13258, a genome-scale metabolic model of Muricauda ruestringensis DSM 13258: 3 reactions and 3 genes.
The model file names no subsystems; reactions are grouped by the subsystem or pathway that their identifiers have in BiGG, VMH, KEGG or MetaCyc, so a group may be only a fragment of its pathway.

- FMN + H2O -> Phosphate + Riboflavin in the cytosol. ACP1 FMN (EC 3.1.3.2), encoded by WP_014032203.1.
- GTP + 3 H2O -> Formate + 2 H+ + Diphosphate + 2 5 Diamino 6 hydroxy 4 5 phosphoribosylamino pyrimidine in the cytosol. GTP cyclohydrolase II, encoded by WP_014034579.1.
- H+ + H2O + 2 5 Diamino 6 hydroxy 4 5 phosphoribosylamino pyrimidine -> 5-Amino-6-(5'-phosphoribosylamino)uracil + Ammonium in the cytosol. Diaminohydroxyphosphoribosylaminopyrimidine deaminase, encoded by WP_014034760.1.

Subsystem: Riboflavin metabolism